A KEGG organism pathway
Organism: Desulfovibrio mangrovi (Prokaryotes > Bacteria > Thermodesulfobacteriota > Desulfovibrio)
The steps and any description are KEGG's general ones. This genome's genes are matched to them by orthology.
Only part of this genome's gene assignments is listed here.

Reaction sequence 1:
Step 1: Acetyl-[acyl-carrier protein] + Malonyl-[acyl-carrier protein] => Acetoacetyl-[acp]. Acetyl-[acyl-carrier protein] + Malonyl-[acyl-carrier protein] <=> Acetoacetyl-[acp] + CO2 + Acyl-carrier protein (R04355, EC 2.3.1.179). Catalysed by 3-oxoacyl-[acyl-carrier-protein] synthase II: fabF (N1030_01960), N1030_14090.
Step 2: Acetoacetyl-[acp] <=> (3R)-3-Hydroxybutanoyl-[acyl-carrier protein]. (3R)-3-Hydroxybutanoyl-[acyl-carrier protein] + NADP+ <=> Acetoacetyl-[acp] + NADPH + H+ (R04533, EC 1.1.1.100). Catalysed by 3-oxoacyl-[acyl-carrier protein] reductase: fabG (N1030_01970).
Step 3: (3R)-3-Hydroxybutanoyl-[acyl-carrier protein] <=> But-2-enoyl-[acyl-carrier protein]. (3R)-3-Hydroxybutanoyl-[acyl-carrier protein] <=> But-2-enoyl-[acyl-carrier protein] + H2O (R04428, EC 4.2.1.59). Catalysed by 3-hydroxyacyl-[acyl-carrier-protein] dehydratase: fabZ (N1030_07930).
Step 4: But-2-enoyl-[acyl-carrier protein] <=> Butyryl-[acp]. Butyryl-[acp] + NAD+ <=> But-2-enoyl-[acyl-carrier protein] + NADH + H+ (R04429, EC 1.3.1.9). Catalysed by enoyl-[acyl-carrier protein] reductase I: N1030_09605. Alternatively: Butyryl-[acp] + NADP+ <=> But-2-enoyl-[acyl-carrier protein] + NADPH + H+ (R04430, EC 1.3.1.10). Catalysed by enoyl-[acyl-carrier protein] reductase I: N1030_09605.
Step 5: Butyryl-[acp] + Malonyl-[acyl-carrier protein] => 3-Oxohexanoyl-[acp]. Butyryl-[acp] + Malonyl-[acyl-carrier protein] <=> 3-Oxohexanoyl-[acp] + CO2 + Acyl-carrier protein (R04952, EC 2.3.1.179). Catalysed by 3-oxoacyl-[acyl-carrier-protein] synthase II: fabF, N1030_14090.
Step 6: 3-Oxohexanoyl-[acp] <=> (3R)-3-Hydroxyhexanoyl-[acyl-carrier protein]. (3R)-3-Hydroxyhexanoyl-[acyl-carrier protein] + NADP+ <=> 3-Oxohexanoyl-[acp] + NADPH + H+ (R04953, EC 1.1.1.100). Catalysed by 3-oxoacyl-[acyl-carrier protein] reductase: fabG.
Step 7: (3R)-3-Hydroxyhexanoyl-[acyl-carrier protein] <=> trans-Hex-2-enoyl-[acp]. (3R)-3-Hydroxyhexanoyl-[acyl-carrier protein] <=> trans-Hex-2-enoyl-[acp] + H2O (R04954, EC 4.2.1.59). Catalysed by 3-hydroxyacyl-[acyl-carrier-protein] dehydratase: fabZ.
Step 8: trans-Hex-2-enoyl-[acp] <=> Hexanoyl-[acp]. Hexanoyl-[acp] + NAD+ <=> trans-Hex-2-enoyl-[acp] + NADH + H+ (R04955, EC 1.3.1.9). Catalysed by enoyl-[acyl-carrier protein] reductase I: N1030_09605. Alternatively: Hexanoyl-[acp] + NADP+ <=> trans-Hex-2-enoyl-[acp] + NADPH + H+ (R04956, EC 1.3.1.10). Catalysed by enoyl-[acyl-carrier protein] reductase I: N1030_09605.
Step 9: Hexanoyl-[acp] + Malonyl-[acyl-carrier protein] => 3-Oxooctanoyl-[acp]. Hexanoyl-[acp] + Malonyl-[acyl-carrier protein] <=> 3-Oxooctanoyl-[acp] + CO2 + Acyl-carrier protein (R04957, EC 2.3.1.179). Catalysed by 3-oxoacyl-[acyl-carrier-protein] synthase II: fabF, N1030_14090.
Step 10: 3-Oxooctanoyl-[acp] <=> (3R)-3-Hydroxyoctanoyl-[acyl-carrier protein]. (3R)-3-Hydroxyoctanoyl-[acyl-carrier protein] + NADP+ <=> 3-Oxooctanoyl-[acp] + NADPH + H+ (R04536, EC 1.1.1.100). Catalysed by 3-oxoacyl-[acyl-carrier protein] reductase: fabG.
Step 11: (3R)-3-Hydroxyoctanoyl-[acyl-carrier protein] <=> trans-Oct-2-enoyl-[acp]. (3R)-3-Hydroxyoctanoyl-[acyl-carrier protein] <=> trans-Oct-2-enoyl-[acp] + H2O (R04537, EC 4.2.1.59). Catalysed by 3-hydroxyacyl-[acyl-carrier-protein] dehydratase: fabZ.
Step 12: trans-Oct-2-enoyl-[acp] <=> Octanoyl-[acp]. Octanoyl-[acp] + NAD+ <=> trans-Oct-2-enoyl-[acp] + NADH + H+ (R04958, EC 1.3.1.9). Catalysed by enoyl-[acyl-carrier protein] reductase I: N1030_09605. Alternatively: Octanoyl-[acp] + NADP+ <=> trans-Oct-2-enoyl-[acp] + NADPH + H+ (R04959, EC 1.3.1.10). Catalysed by enoyl-[acyl-carrier protein] reductase I: N1030_09605.
Step 13: Octanoyl-[acp] + Malonyl-[acyl-carrier protein] => 3-Oxodecanoyl-[acp]. Octanoyl-[acp] + Malonyl-[acyl-carrier protein] <=> 3-Oxodecanoyl-[acp] + CO2 + Acyl-carrier protein (R04960, EC 2.3.1.179). Catalysed by 3-oxoacyl-[acyl-carrier-protein] synthase II: fabF, N1030_14090.
Step 14: 3-Oxodecanoyl-[acp] <=> (3R)-3-Hydroxydecanoyl-[acyl-carrier protein]. (3R)-3-Hydroxydecanoyl-[acyl-carrier protein] + NADP+ <=> 3-Oxodecanoyl-[acp] + NADPH (R04534, EC 1.1.1.100). Catalysed by 3-oxoacyl-[acyl-carrier protein] reductase: fabG.
Step 15: (3R)-3-Hydroxydecanoyl-[acyl-carrier protein] <=> trans-Dec-2-enoyl-[acp]. (3R)-3-Hydroxydecanoyl-[acyl-carrier protein] <=> trans-Dec-2-enoyl-[acp] + H2O (R04535, EC 4.2.1.59). Catalysed by 3-hydroxyacyl-[acyl-carrier-protein] dehydratase: fabZ.
Step 16: trans-Dec-2-enoyl-[acp] <=> Decanoyl-[acp]. Decanoyl-[acp] + NAD+ <=> trans-Dec-2-enoyl-[acp] + NADH + H+ (R04961, EC 1.3.1.9). Catalysed by enoyl-[acyl-carrier protein] reductase I: N1030_09605. Alternatively: Decanoyl-[acp] + NADP+ <=> trans-Dec-2-enoyl-[acp] + NADPH + H+ (R04962, EC 1.3.1.10). Catalysed by enoyl-[acyl-carrier protein] reductase I: N1030_09605.
Step 17: Decanoyl-[acp] + Malonyl-[acyl-carrier protein] => 3-Oxododecanoyl-[acp]. Decanoyl-[acp] + Malonyl-[acyl-carrier protein] <=> 3-Oxododecanoyl-[acp] + CO2 + Acyl-carrier protein (R04963, EC 2.3.1.179). Catalysed by 3-oxoacyl-[acyl-carrier-protein] synthase II: fabF, N1030_14090.
Step 18: 3-Oxododecanoyl-[acp] <=> (3R)-3-Hydroxydodecanoyl-[acyl-carrier protein]. (3R)-3-Hydroxydodecanoyl-[acyl-carrier protein] + NADP+ <=> 3-Oxododecanoyl-[acp] + NADPH + H+ (R04964, EC 1.1.1.100). Catalysed by 3-oxoacyl-[acyl-carrier protein] reductase: fabG.
Step 19: (3R)-3-Hydroxydodecanoyl-[acyl-carrier protein] <=> trans-Dodec-2-enoyl-[acp]. (3R)-3-Hydroxydodecanoyl-[acyl-carrier protein] <=> trans-Dodec-2-enoyl-[acp] + H2O (R04965, EC 4.2.1.59). Catalysed by 3-hydroxyacyl-[acyl-carrier-protein] dehydratase: fabZ.
Step 20: trans-Dodec-2-enoyl-[acp] <=> Dodecanoyl-[acyl-carrier protein]. Dodecanoyl-[acyl-carrier protein] + NAD+ <=> trans-Dodec-2-enoyl-[acp] + NADH + H+ (R04724, EC 1.3.1.9). Catalysed by enoyl-[acyl-carrier protein] reductase I: N1030_09605. Alternatively: Dodecanoyl-[acyl-carrier protein] + NADP+ <=> trans-Dodec-2-enoyl-[acp] + NADPH + H+ (R04725, EC 1.3.1.10). Catalysed by enoyl-[acyl-carrier protein] reductase I: N1030_09605.
Step 21: Dodecanoyl-[acyl-carrier protein] + Malonyl-[acyl-carrier protein] => 3-Oxotetradecanoyl-[acp]. Dodecanoyl-[acyl-carrier protein] + Malonyl-[acyl-carrier protein] <=> 3-Oxotetradecanoyl-[acp] + CO2 + Acyl-carrier protein (R04726, EC 2.3.1.179). Catalysed by 3-oxoacyl-[acyl-carrier-protein] synthase II: fabF, N1030_14090.
Step 22: 3-Oxotetradecanoyl-[acp] <=> (3R)-3-Hydroxytetradecanoyl-[acyl-carrier protein]. (3R)-3-Hydroxytetradecanoyl-[acyl-carrier protein] + NADP+ <=> 3-Oxotetradecanoyl-[acp] + NADPH + H+ (R04566, EC 1.1.1.100). Catalysed by 3-oxoacyl-[acyl-carrier protein] reductase: fabG.
Step 23: (3R)-3-Hydroxytetradecanoyl-[acyl-carrier protein] <=> trans-Tetradec-2-enoyl-[acp]. (3R)-3-Hydroxytetradecanoyl-[acyl-carrier protein] <=> trans-Tetradec-2-enoyl-[acp] + H2O (R04568, EC 4.2.1.59). Catalysed by 3-hydroxyacyl-[acyl-carrier-protein] dehydratase: fabZ.
Step 24: trans-Tetradec-2-enoyl-[acp] <=> Tetradecanoyl-[acp]. Tetradecanoyl-[acp] + NAD+ <=> trans-Tetradec-2-enoyl-[acp] + NADH + H+ (R04966, EC 1.3.1.9). Catalysed by enoyl-[acyl-carrier protein] reductase I: N1030_09605. Alternatively: Tetradecanoyl-[acp] + NADP+ <=> trans-Tetradec-2-enoyl-[acp] + NADPH + H+ (R04967, EC 1.3.1.10). Catalysed by enoyl-[acyl-carrier protein] reductase I: N1030_09605.
Step 25: Tetradecanoyl-[acp] + Malonyl-[acyl-carrier protein] => 3-Oxohexadecanoyl-[acp]. Tetradecanoyl-[acp] + Malonyl-[acyl-carrier protein] <=> 3-Oxohexadecanoyl-[acp] + CO2 + Acyl-carrier protein (R04968, EC 2.3.1.179). Catalysed by 3-oxoacyl-[acyl-carrier-protein] synthase II: fabF, N1030_14090.
Step 26: 3-Oxohexadecanoyl-[acp] <=> (3R)-3-Hydroxypalmitoyl-[acyl-carrier protein]. (3R)-3-Hydroxypalmitoyl-[acyl-carrier protein] + NADP+ <=> 3-Oxohexadecanoyl-[acp] + NADPH + H+ (R04543, EC 1.1.1.100). Catalysed by 3-oxoacyl-[acyl-carrier protein] reductase: fabG.
Step 27: (3R)-3-Hydroxypalmitoyl-[acyl-carrier protein] <=> trans-Hexadec-2-enoyl-[acp]. (3R)-3-Hydroxypalmitoyl-[acyl-carrier protein] <=> trans-Hexadec-2-enoyl-[acp] + H2O (R04544, EC 4.2.1.59). Catalysed by 3-hydroxyacyl-[acyl-carrier-protein] dehydratase: fabZ.
Step 28: trans-Hexadec-2-enoyl-[acp] <=> Hexadecanoyl-[acp]. Hexadecanoyl-[acp] + NAD+ <=> trans-Hexadec-2-enoyl-[acp] + NADH + H+ (R04969, EC 1.3.1.9). Catalysed by enoyl-[acyl-carrier protein] reductase I: N1030_09605. Alternatively: Hexadecanoyl-[acp] + NADP+ <=> trans-Hexadec-2-enoyl-[acp] + NADPH + H+ (R04970, EC 1.3.1.10). Catalysed by enoyl-[acyl-carrier protein] reductase I: N1030_09605.

Reaction sequence 2 (genes listed for only part of it):
Step 1: Acetyl-CoA <=> Malonyl-CoA. ATP + Acetyl-CoA + HCO3- <=> ADP + Orthophosphate + Malonyl-CoA (R00742, EC 6.4.1.2). Catalysed by acetyl-CoA carboxylase carboxyl transferase subunit alpha: N1030_02485.
Step 2: Malonyl-CoA => Malonyl-[acyl-carrier protein]. Malonyl-CoA + Acyl-carrier protein <=> CoA + Malonyl-[acyl-carrier protein] (R01626, EC 2.3.1.39). Catalysed by [acyl-carrier-protein] S-malonyltransferase: N1030_02190.
Step 3: From the substrate of step 1: Acetyl-CoA => Acetyl-[acyl-carrier protein]. Reaction R01624.
Step 4: Acetyl-[acyl-carrier protein] + Malonyl-[acyl-carrier protein] => Acetoacetyl-[acp]. Reaction R04355 (fabF, N1030_14090), as in step 1 of reaction sequence 1.
- Alternative to steps 3-4: Acetyl-CoA + Malonyl-[acyl-carrier protein] => Acetoacetyl-[acp]. Acetyl-CoA + Malonyl-[acyl-carrier protein] <=> Acetoacetyl-[acp] + CoA + CO2 (R10707, EC 2.3.1.180). Catalysed by 3-oxoacyl-[acyl-carrier-protein] synthase III: N1030_01975.

Further reactions:
- Hexadecanoic acid => Palmitoyl-CoA. ATP + Hexadecanoic acid + CoA <=> AMP + Palmitoyl-CoA + Diphosphate (R01280, EC 6.2.1.3). Catalysed by long-chain-fatty-acid---CoA ligase: N1030_04220, N1030_10530, N1030_11160.
- Acyl-[acyl-carrier protein] + Malonyl-[acyl-carrier protein] => 3-Oxoacyl-[acyl-carrier protein]. Acyl-[acyl-carrier protein] + Malonyl-[acyl-carrier protein] <=> 3-Oxoacyl-[acyl-carrier protein] + CO2 + Acyl-carrier protein (R02768, EC 2.3.1.179). Catalysed by 3-oxoacyl-[acyl-carrier-protein] synthase II: fabF, N1030_14090.
- 3-Oxoacyl-[acyl-carrier protein] <=> (3R)-3-Hydroxyacyl-[acyl-carrier protein]. (3R)-3-Hydroxyacyl-[acyl-carrier protein] + NADP+ <=> 3-Oxoacyl-[acyl-carrier protein] + NADPH + H+ (R02767, EC 1.1.1.100). Catalysed by 3-oxoacyl-[acyl-carrier protein] reductase: fabG.
- (3R)-3-Hydroxyacyl-[acyl-carrier protein] <=> trans-2,3-Dehydroacyl-[acyl-carrier protein]. (3R)-3-Hydroxyacyl-[acyl-carrier protein] <=> trans-2,3-Dehydroacyl-[acyl-carrier protein] + H2O (R10208, EC 4.2.1.59). Catalysed by 3-hydroxyacyl-[acyl-carrier-protein] dehydratase: fabZ.
- trans-2,3-Dehydroacyl-[acyl-carrier protein] <=> Acyl-[acyl-carrier protein]. Acyl-[acyl-carrier protein] + NAD+ <=> trans-2,3-Dehydroacyl-[acyl-carrier protein] + NADH + H+ (R01403, EC 1.3.1.9). Catalysed by enoyl-[acyl-carrier protein] reductase I: N1030_09605.
- trans-2,3-Dehydroacyl-[acyl-carrier protein] <=> Acyl-[acyl-carrier protein]. Acyl-[acyl-carrier protein] + NADP+ <=> trans-2,3-Dehydroacyl-[acyl-carrier protein] + NADPH + H+ (R01404, EC 1.3.1.10). Catalysed by enoyl-[acyl-carrier protein] reductase I: N1030_09605.
- Hexadecanoyl-[acp] + Malonyl-[acyl-carrier protein] => 3-Oxostearoyl-[acp]. Hexadecanoyl-[acp] + Malonyl-[acyl-carrier protein] <=> 3-Oxostearoyl-[acp] + Acyl-carrier protein + CO2 (R07762, EC 2.3.1.179). Catalysed by 3-oxoacyl-[acyl-carrier-protein] synthase II: fabF, N1030_14090.
- 3-Oxostearoyl-[acp] <=> (3R)-3-Hydroxyoctadecanoyl-[acyl-carrier protein]. 3-Oxostearoyl-[acp] + NADPH + H+ <=> (3R)-3-Hydroxyoctadecanoyl-[acyl-carrier protein] + NADP+ (R07763, EC 1.1.1.100). Catalysed by 3-oxoacyl-[acyl-carrier protein] reductase: fabG.
- (3R)-3-Hydroxyoctadecanoyl-[acyl-carrier protein] <=> (2E)-Octadecenoyl-[acp]. (3R)-3-Hydroxyoctadecanoyl-[acyl-carrier protein] <=> (2E)-Octadecenoyl-[acp] + H2O (R07764, EC 2.3.1.-, 4.2.1.-). Catalysed by 3-hydroxyacyl-[acyl-carrier-protein] dehydratase: fabZ.
- (2E)-Octadecenoyl-[acp] <=> Octadecanoyl-[acyl-carrier protein]. (2E)-Octadecenoyl-[acp] + NADH + H+ <=> Octadecanoyl-[acyl-carrier protein] + NAD+ (R07765, EC 1.3.1.9). Catalysed by enoyl-[acyl-carrier protein] reductase I: N1030_09605.
- Long-chain fatty acid => Long-chain acyl-CoA. ATP + Long-chain fatty acid + CoA <=> AMP + Diphosphate + Long-chain acyl-CoA (R00390, EC 6.2.1.3). Catalysed by long-chain-fatty-acid---CoA ligase: N1030_04220, N1030_10530, N1030_11160.

Name of this pathway: Fatty acid biosynthesis - Desulfovibrio mangrovi
KEGG pathway psyf00061
Class: Metabolism > Lipid metabolism

Modules complete in this genome:
- beta-Oxidation, acyl-CoA synthesis (M00086)
- Fatty acid biosynthesis, elongation (M00083)
